Organism: Caldilinea aerophila DSM 14535 = NBRC 104270. Proteins placed by automatic annotation (unreviewed entries).

Other members. Genes: CLDAP_34990 (I0I8F1)

Pathway: L-arabinan degradation (glycan metabolism) in Caldilinea aerophila DSM 14535 = NBRC 104270.
